One subsystem of Path2Models BMID000000141103, a genome-scale metabolic model of Tribolium castaneum: 46 reactions and 22 genes.
The model assigns no subsystems; reactions are grouped by the KEGG pathway of their KEGG reaction, so a group may be only a fragment of its pathway. Arrows are two-way because the pipeline did not curate directions.

- H(+) + trans-Hexadec-2-enoyl-[acp] + NADPH ⇌ NADP(+) + palmitoyl-[acyl-carrier protein] in the intracellular. Hexadecanoyl-[acyl-carrier protein:malonyl-CoA C-acyltransferase(decarboxylating, oxoacyl- and enoyl-reducing and thioester-hydrolysing) (EC 1.3.1.10, 2.3.1.85), encoded by LOC658024 or LOC658944 or LOC658978 or LOC659179 or LOC659179 or LOC660113 or LOC660178 or LOC662899.
- CO(2) + 3-Oxostearoyl-[acp] + holo-[acyl-carrier protein] ⇌ carboxyacetyl-[acyl-carrier protein] + palmitoyl-[acyl-carrier protein] in the intracellular. R07762 (EC 2.3.1.179, 2.3.1.199, 2.3.1.41), encoded by LOC662317.
- H2O + palmitoyl-[acyl-carrier protein] ⇌ H(+) + palmitate + holo-[acyl-carrier protein] in the intracellular. Oleoyl-[acyl-carrier protein] hydrolase (EC 2.3.1.85, 3.1.2.14), encoded by LOC658024 or LOC658944 or LOC658978 or LOC659179 or LOC659179 or LOC660113 or LOC660178 or LOC662899.
- H2O + myristoyl-[acyl-carrier protein] ⇌ H(+) + myristate + holo-[acyl-carrier protein] in the intracellular. R08159 (EC 3.1.2.14), encoded by LOC658024 or LOC658944 or LOC658978 or LOC659179 or LOC659179 or LOC660113 or LOC660178 or LOC662899.
- CO(2) + 3-oxopalmitoyl-[acyl-carrier protein] + holo-[acyl-carrier protein] ⇌ carboxyacetyl-[acyl-carrier protein] + myristoyl-[acyl-carrier protein] in the intracellular. Tetradecanoyl-[acyl-carrier protein]:malonyl-[acyl-carrier-protein] C-acyltransferase (decarboxylating) (EC 2.3.1.179, 2.3.1.180, 2.3.1.41, 2.3.1.85, 2.3.1.86), encoded by LOC662317 or LOC658024 or LOC658944 or LOC658978 or LOC659179 or LOC659179 or LOC660113 or LOC660178 or LOC662899.
- CO(2) + 3-Oxotetradecanoyl-[acp] + holo-[acyl-carrier protein] ⇌ carboxyacetyl-[acyl-carrier protein] + a dodecanoyl-[acp] in the intracellular. dodecanoyl-[acyl-carrier-protein]:malonyl-[acyl-carrier-protein] C-acyltransferase (decarboxylating) (EC 2.3.1.179, 2.3.1.180, 2.3.1.41, 2.3.1.85, 2.3.1.86), encoded by LOC662317 or LOC658024 or LOC658944 or LOC658978 or LOC659179 or LOC659179 or LOC660113 or LOC660178 or LOC662899.
- H(+) + trans-Dodec-2-enoyl-[acp] + NADPH ⇌ NADP(+) + a dodecanoyl-[acp] in the intracellular. Dodecanoyl-[acyl-carrier protein]: malonyl-CoA C-acyltransferase(decarboxylating, oxoacyl- and enoyl-reducing and thioester-hydrolysing) (EC 1.3.1.10, 2.3.1.85), encoded by LOC658024 or LOC658944 or LOC658978 or LOC659179 or LOC659179 or LOC660113 or LOC660178 or LOC662899.
- H(+) + NADH(2-) + trans-Dodec-2-enoyl-[acp] ⇌ a dodecanoyl-[acp] + NAD(+) in the intracellular. Dodecanoyl-[acyl-carrier protein]:malonyl-CoA C-acyltransferase(decarboxylating, oxoacyl- and enoyl-reducing) (EC 1.3.1.9, 2.3.1.86), encoded by LOC658024 or LOC658944 or LOC658978 or LOC659179 or LOC659179 or LOC660113 or LOC660178 or LOC662899.
- H(+) + NADH(2-) + (2E)-Octadecenoyl-[acp] ⇌ Octadecanoyl-[acyl-carrier protein] + NAD(+) in the intracellular. R07765 (EC 1.3.1.93), encoded by Sc2.
- Oleoyl-[acyl-carrier protein] + 2 H2O + an oxidized electron acceptor ⇌ Octadecanoyl-[acyl-carrier protein] + AH2 + dioxygen in the intracellular. Acyl-[acyl-carrier-protein],hydrogen-donor:oxygen oxidoreductase (EC 1.14.19.2), encoded by LOC656313 or LOC656478 or Z9desB or LOC658695.
- H(+) + NADH(2-) + trans-Hexadec-2-enoyl-[acp] ⇌ NAD(+) + palmitoyl-[acyl-carrier protein] in the intracellular. Hexadecanoyl-[acyl-carrier protein]:malonyl-CoA C-acyltransferase(decarboxylating, oxoacyl- and enoyl-reducing) (EC 1.3.1.9, 2.3.1.86), encoded by LOC658024 or LOC658944 or LOC658978 or LOC659179 or LOC659179 or LOC660113 or LOC660178 or LOC662899.
- H(+) + NADH(2-) + trans-Tetradec-2-enoyl-[acp] ⇌ myristoyl-[acyl-carrier protein] + NAD(+) in the intracellular. Tetradecanoyl-[acyl-carrier protein]:malonyl-CoA C-acyltransferase(decarboxylating, oxoacyl- and enoyl-reducing) (EC 1.3.1.9, 2.3.1.86), encoded by LOC658024 or LOC658944 or LOC658978 or LOC659179 or LOC659179 or LOC660113 or LOC660178 or LOC662899.
- H(+) + trans-Tetradec-2-enoyl-[acp] + NADPH ⇌ NADP(+) + myristoyl-[acyl-carrier protein] in the intracellular. Tetradecanoyl-[acyl-carrier protein]:malonyl-CoA C-acyltransferase(decarboxylating, oxoacyl- and enoyl-reducing and thioester-hydrolysing) (EC 1.3.1.10, 2.3.1.85), encoded by LOC658024 or LOC658944 or LOC658978 or LOC659179 or LOC659179 or LOC660113 or LOC660178 or LOC662899.
- H(+) + 3-oxopalmitoyl-[acyl-carrier protein] + NADPH ⇌ (3R)-3-Hydroxypalmitoyl-[acyl-carrier protein] + NADP(+) in the intracellular. (3R)-3-Hydroxypalmitoyl-[acyl-carrier-protein]:NADP+ oxidoreductase (EC 1.1.1.100, 2.3.1.85, 2.3.1.86), encoded by LOC658024 or LOC658944 or LOC658978 or LOC659179 or LOC659179 or LOC660113 or LOC660178 or LOC662899.
- H2O + trans-Hexadec-2-enoyl-[acp] ⇌ (3R)-3-Hydroxypalmitoyl-[acyl-carrier protein] in the intracellular. (3R)-3-Hydroxypalmitoyl-[acyl-carrier-protein] hydro-lyase (EC 2.3.1.85, 2.3.1.86, 4.2.1.59, 4.2.1.61), encoded by LOC658024 or LOC658944 or LOC658978 or LOC659179 or LOC659179 or LOC660113 or LOC660178 or LOC662899.
- H(+) + 3-Oxotetradecanoyl-[acp] + NADPH ⇌ (3R)-3-Hydroxytetradecanoyl-[acyl-carrier protein] + NADP(+) in the intracellular. (3R)-3-Hydroxytetradecanoyl-[acyl-carrier-protein]:NADP+ oxidoreductase (EC 1.1.1.100, 2.3.1.85, 2.3.1.86), encoded by LOC658024 or LOC658944 or LOC658978 or LOC659179 or LOC659179 or LOC660113 or LOC660178 or LOC662899.
- H2O + trans-Tetradec-2-enoyl-[acp] ⇌ (3R)-3-Hydroxytetradecanoyl-[acyl-carrier protein] in the intracellular. (3R)-3-Hydroxypalmitoyl-[acyl-carrier-protein] hydro-lyase (EC 2.3.1.85, 2.3.1.86, 4.2.1.59, 4.2.1.61), encoded by LOC658024 or LOC658944 or LOC658978 or LOC659179 or LOC659179 or LOC660113 or LOC660178 or LOC662899.
- H(+) + 3-Oxododecanoyl-[acp] + NADPH ⇌ (R)-3-Hydroxydodecanoyl-[acp] + NADP(+) in the intracellular. (3R)-3-Hydroxydodecanoyl-[acyl-carrier-protein]:NADP+ oxidoreductase (EC 1.1.1.100, 2.3.1.85, 2.3.1.86), encoded by LOC658024 or LOC658944 or LOC658978 or LOC659179 or LOC659179 or LOC660113 or LOC660178 or LOC662899.
- H2O + trans-Dodec-2-enoyl-[acp] ⇌ (R)-3-Hydroxydodecanoyl-[acp] in the intracellular. (3R)-3-Hydroxybutanoyl-[acyl-carrier-protein] hydro-lyase (EC 2.3.1.85, 2.3.1.86, 4.2.1.58, 4.2.1.59, 4.2.1.60, 4.2.1.61), encoded by LOC658024 or LOC658944 or LOC658978 or LOC659179 or LOC659179 or LOC660113 or LOC660178 or LOC662899.
- H(+) + trans-Dec-2-enoyl-[acp] + NADPH ⇌ decanoyl-[acyl-carrier protein] + NADP(+) in the intracellular. Decanoyl-[acyl-carrier protein]:malonyl-CoA C-acyltransferase(decarboxylating, oxoacyl- and enoyl-reducing and thioester-hydrolysing) (EC 1.3.1.10, 2.3.1.85), encoded by LOC658024 or LOC658944 or LOC658978 or LOC659179 or LOC659179 or LOC660113 or LOC660178 or LOC662899.
- CO(2) + 3-Oxododecanoyl-[acp] + holo-[acyl-carrier protein] ⇌ decanoyl-[acyl-carrier protein] + carboxyacetyl-[acyl-carrier protein] in the intracellular. Decanoyl-[acyl-carrier protein]:malonyl-[acyl-carrier-protein] C-acyltransferase (decarboxylating) (EC 2.3.1.179, 2.3.1.180, 2.3.1.41, 2.3.1.85, 2.3.1.86), encoded by LOC662317 or LOC658024 or LOC658944 or LOC658978 or LOC659179 or LOC659179 or LOC660113 or LOC660178 or LOC662899.
- H(+) + NADH(2-) + trans-Dec-2-enoyl-[acp] ⇌ decanoyl-[acyl-carrier protein] + NAD(+) in the intracellular. Decanoyl-[acyl-carrier protein]:malonyl-CoA C-acyltransferase(decarboxylating, oxoacyl- and enoyl-reducing) (EC 1.3.1.9, 2.3.1.86), encoded by LOC658024 or LOC658944 or LOC658978 or LOC659179 or LOC659179 or LOC660113 or LOC660178 or LOC662899.
- H(+) + NADH(2-) + trans-Oct-2-enoyl-[acp] ⇌ NAD(+) + octanoyl-[acyl-carrier protein] in the intracellular. Octanoyl-[acyl-carrier protein]:malonyl-CoA C-acyltransferase(decarboxylating, oxoacyl- and enoyl-reducing) (EC 1.3.1.9, 2.3.1.86), encoded by LOC658024 or LOC658944 or LOC658978 or LOC659179 or LOC659179 or LOC660113 or LOC660178 or LOC662899.
- H(+) + NADH(2-) + trans-Hex-2-enoyl-[acp] ⇌ Hexanoyl-[acp] + NAD(+) in the intracellular. Hexanoyl-[acyl-carrier protein]:malonyl-CoA C-acyltransferase(decarboxylating, oxoacyl- and enoyl-reducing) (EC 1.3.1.9, 2.3.1.86), encoded by LOC658024 or LOC658944 or LOC658978 or LOC659179 or LOC659179 or LOC660113 or LOC660178 or LOC662899.
- CO(2) + 3-Oxooctanoyl-[acp] + holo-[acyl-carrier protein] ⇌ carboxyacetyl-[acyl-carrier protein] + Hexanoyl-[acp] in the intracellular. hexanoyl-[acyl-carrier protein]:malonyl-[acyl-carrier-protein] C-acyltransferase (decarboxylating) (EC 2.3.1.179, 2.3.1.180, 2.3.1.41, 2.3.1.85, 2.3.1.86), encoded by LOC662317 or LOC658024 or LOC658944 or LOC658978 or LOC659179 or LOC659179 or LOC660113 or LOC660178 or LOC662899.
- H(+) + trans-Hex-2-enoyl-[acp] + NADPH ⇌ Hexanoyl-[acp] + NADP(+) in the intracellular. Hexanoyl-[acyl-carrier protein]:oxoacyl- and enoyl-reducing and thioester-hydrolysing) (EC 1.3.1.10, 2.3.1.85), encoded by LOC658024 or LOC658944 or LOC658978 or LOC659179 or LOC659179 or LOC660113 or LOC660178 or LOC662899.
- H(+) + 3-Oxodecanoyl-[acp] + NADPH ⇌ (3R)-3-Hydroxydecanoyl-[acyl-carrier protein] + NADP(+) in the intracellular. (3R)-3-Hydroxydecanoyl-[acyl-carrier-protein]:NADP+ oxidoreductase (EC 1.1.1.100, 2.3.1.85, 2.3.1.86), encoded by LOC658024 or LOC658944 or LOC658978 or LOC659179 or LOC659179 or LOC660113 or LOC660178 or LOC662899.
- H2O + trans-Dec-2-enoyl-[acp] ⇌ (3R)-3-Hydroxydecanoyl-[acyl-carrier protein] in the intracellular. (3R)-3-Hydroxybutanoyl-[acyl-carrier-protein] hydro-lyase (EC 2.3.1.85, 2.3.1.86, 4.2.1.58, 4.2.1.59, 4.2.1.60, 4.2.1.61), encoded by LOC658024 or LOC658944 or LOC658978 or LOC659179 or LOC659179 or LOC660113 or LOC660178 or LOC662899.
- H(+) + trans-Oct-2-enoyl-[acp] + NADPH ⇌ NADP(+) + octanoyl-[acyl-carrier protein] in the intracellular. Octanoyl-[acyl-carrier protein]:malonyl-CoA C-acyltransferase(decarboxylating, oxoacyl- and enoyl-reducing and thioester-hydrolysing) (EC 1.3.1.10, 2.3.1.85), encoded by LOC658024 or LOC658944 or LOC658978 or LOC659179 or LOC659179 or LOC660113 or LOC660178 or LOC662899.
- H(+) + 3-Oxooctanoyl-[acp] + NADPH ⇌ (3R)-3-Hydroxyoctanoyl-[acyl-carrier protein] + NADP(+) in the intracellular. (3R)-3-Hydroxyoctanoyl-[acyl-carrier-protein]:NADP+ oxidoreductase (EC 1.1.1.100, 2.3.1.85, 2.3.1.86), encoded by LOC658024 or LOC658944 or LOC658978 or LOC659179 or LOC659179 or LOC660113 or LOC660178 or LOC662899.
- H2O + trans-Oct-2-enoyl-[acp] ⇌ (3R)-3-Hydroxyoctanoyl-[acyl-carrier protein] in the intracellular. (3R)-3-Hydroxybutanoyl-[acyl-carrier-protein] hydro-lyase (EC 2.3.1.85, 2.3.1.86, 4.2.1.58, 4.2.1.59, 4.2.1.61), encoded by LOC658024 or LOC658944 or LOC658978 or LOC659179 or LOC659179 or LOC660113 or LOC660178 or LOC662899.
- H(+) + 3-Oxohexanoyl-[acp] + NADPH ⇌ (R)-3-Hydroxyhexanoyl-[acp] + NADP(+) in the intracellular. (3R)-3-Hydroxyhexanoyl-[acyl-carrier-protein]:NADP+ oxidoreductase (EC 1.1.1.100, 2.3.1.85, 2.3.1.86), encoded by LOC658024 or LOC658944 or LOC658978 or LOC659179 or LOC659179 or LOC660113 or LOC660178 or LOC662899.
- H2O + trans-Hex-2-enoyl-[acp] ⇌ (R)-3-Hydroxyhexanoyl-[acp] in the intracellular. (3R)-3-Hydroxybutanoyl-[acyl-carrier-protein] hydro-lyase (EC 2.3.1.85, 2.3.1.86, 4.2.1.58, 4.2.1.59), encoded by LOC658024 or LOC658944 or LOC658978 or LOC659179 or LOC659179 or LOC660113 or LOC660178 or LOC662899.
- H(+) + But-2-enoyl-[acyl-carrier protein] + NADPH ⇌ Butyryl-[acp] + NADP(+) in the intracellular. Butyryl-[acyl-carrier protein]:malonyl-CoA C-acyltransferase(decarboxylating, oxoacyl- and enoyl-reducing and thioester-hydrolysing) (EC 1.3.1.10), encoded by LOC658024 or LOC658944 or LOC658978 or LOC659179 or LOC659179 or LOC660113 or LOC660178 or LOC662899.
- CO(2) + 3-Oxohexanoyl-[acp] + holo-[acyl-carrier protein] ⇌ carboxyacetyl-[acyl-carrier protein] + Butyryl-[acp] in the intracellular. butyryl-[acyl-carrier protein]:malonyl-[acyl-carrier-protein] C-acyltransferase (decarboxylating) (EC 2.3.1.179, 2.3.1.180, 2.3.1.41, 2.3.1.85, 2.3.1.86), encoded by LOC662317 or LOC658024 or LOC658944 or LOC658978 or LOC659179 or LOC659179 or LOC660113 or LOC660178 or LOC662899.
- H(+) + NADH(2-) + But-2-enoyl-[acyl-carrier protein] ⇌ Butyryl-[acp] + NAD(+) in the intracellular. Butyryl-[acyl-carrier protein]:malonyl-CoA C-acyltransferase(decarboxylating, oxoacyl- and enoyl-reducing) (EC 1.3.1.9, 2.3.1.86), encoded by LOC658024 or LOC658944 or LOC658978 or LOC659179 or LOC659179 or LOC660113 or LOC660178 or LOC662899.
- CO(2) + 3-Oxodecanoyl-[acp] + holo-[acyl-carrier protein] ⇌ carboxyacetyl-[acyl-carrier protein] + octanoyl-[acyl-carrier protein] in the intracellular. Octanoyl-[acyl-carrier protein]:malonyl-[acyl-carrier-protein] C-acyltransferase (decarboxylating) (EC 2.3.1.179, 2.3.1.180, 2.3.1.41, 2.3.1.85, 2.3.1.86), encoded by LOC662317 or LOC658024 or LOC658944 or LOC658978 or LOC659179 or LOC659179 or LOC660113 or LOC660178 or LOC662899.
- acetyl-[acyl-carrier protein] + carboxyacetyl-[acyl-carrier protein] ⇌ acetoacetyl-[acyl-carrier protein] + CO(2) + holo-[acyl-carrier protein] in the intracellular. Acyl-[acyl-carrier-protein]:malonyl-[acyl-carrier-protein] C-acyltransferase (decarboxylating) (EC 2.3.1.179, 2.3.1.180, 2.3.1.41, 2.3.1.85, 2.3.1.86), encoded by LOC658024 or LOC658944 or LOC658978 or LOC659179 or LOC659179 or LOC660113 or LOC660178 or LOC662899 or LOC662317.
- CoA + carboxyacetyl-[acyl-carrier protein] ⇌ malonyl-CoA(5-) + holo-[acyl-carrier protein] in the intracellular. Malonyl-CoA:[acyl-carrier-protein] S-malonyltransferase (EC 2.3.1.0, 2.3.1.39, 2.3.1.85, 2.3.1.86), encoded by beg or LOC658024 or LOC658944 or LOC658978 or LOC659179 or LOC659179 or LOC660113 or LOC660178 or LOC662899.
- CoA + acetyl-[acyl-carrier protein] ⇌ acetyl-CoA(4-) + holo-[acyl-carrier protein] in the intracellular. acetyl-CoA:[acyl-carrier-protein] S-acetyltransferase (EC 2.3.1.179, 2.3.1.180, 2.3.1.38, 2.3.1.41, 2.3.1.85, 2.3.1.86), encoded by LOC658024 or LOC658944 or LOC658978 or LOC659179 or LOC659179 or LOC660113 or LOC660178 or LOC662899.
- H(+) + malonyl-CoA(5-) + ADP + phosphate ⇌ acetyl-CoA(4-) + ATP + bicarbonate in the intracellular. Acetyl-CoA:carbon-dioxide ligase (ADP-forming) (EC 6.4.1.2), encoded by ACC.
- H(+) + acetoacetyl-[acyl-carrier protein] + NADPH ⇌ NADP(+) + (3R)-3-Hydroxybutanoyl-[acyl-carrier protein] in the intracellular. (3R)-3-Hydroxybutanoyl-[acyl-carrier protein]:NADP+ oxidoreductase (EC 1.1.1.100, 2.3.1.85, 2.3.1.86), encoded by LOC658024 or LOC658944 or LOC658978 or LOC659179 or LOC659179 or LOC660113 or LOC660178 or LOC662899.
- H2O + But-2-enoyl-[acyl-carrier protein] ⇌ (3R)-3-Hydroxybutanoyl-[acyl-carrier protein] in the intracellular. (3R)-3-Hydroxybutanoyl-[acyl-carrier-protein] hydro-lyase (EC 4.2.1.58, 4.2.1.59), encoded by LOC658024 or LOC658944 or LOC658978 or LOC659179 or LOC659179 or LOC660113 or LOC660178 or LOC662899.
- H(+) + 3-Oxostearoyl-[acp] + NADPH ⇌ 3-Hydroxyoctadecanoyl-[acp] + NADP(+) in the intracellular. R07763 (EC 1.1.1.100), encoded by spidey.
- H2O + (2E)-Octadecenoyl-[acp] ⇌ 3-Hydroxyoctadecanoyl-[acp] in the intracellular. R07764 (EC 4.2.1.134), encoded by Hacd1.
- diphosphate(3-) + AMP + palmitoyl-CoA ⇌ palmitate + CoA + ATP in the intracellular. Palmitate:CoA ligase (AMP-forming) (EC 6.2.1.12, 6.2.1.3), encoded by LOC656239 or LOC659029 or Acsl or Ppt1 or Ppt2.

Genes: LOC658024, LOC658944, LOC658978, LOC659179, LOC660113, LOC660178, LOC662899, LOC662317, beg, LOC656239, LOC659029, Acsl, Ppt1, Ppt2, ACC, spidey, Hacd1, Sc2, LOC656313, LOC656478, Z9desB, LOC658695

Subsystem: Fatty acid biosynthesis